# RNA processing > organelle machinery > RNA modification > C-to-U RNA editing > PPR-type RNA editing factor activities

Organism: Daucus carota
Source: MapMan bin assignment (PLAZA 5.0)

RNA processing > organelle machinery > RNA modification > C-to-U RNA editing > PPR-type RNA editing factor activities > RNA editing factor (SLO1) (1):
DCAR_029945

RNA processing > organelle machinery > RNA modification > C-to-U RNA editing > PPR-type RNA editing factor activities > RNA editing factor (MEF12) (1):
- DCAR_001108

RNA processing > organelle machinery > RNA modification > C-to-U RNA editing > PPR-type RNA editing factor activities > RNA editing factor (MEF13) (1):
- DCAR_026293

RNA processing > organelle machinery > RNA modification > C-to-U RNA editing > PPR-type RNA editing factor activities > RNA editing factor (MEF14) (1):
- DCAR_002973

RNA processing > organelle machinery > RNA modification > C-to-U RNA editing > PPR-type RNA editing factor activities > RNA editing factor (MEF18) (1):
DCAR_030592

RNA processing > organelle machinery > RNA modification > C-to-U RNA editing > PPR-type RNA editing factor activities > RNA editing factor (MEF20) (1):
- DCAR_020505

RNA processing > organelle machinery > RNA modification > C-to-U RNA editing > PPR-type RNA editing factor activities > RNA editing factor (DYW2) (2):
DCAR_024686 DCAR_019926

RNA processing > organelle machinery > RNA modification > C-to-U RNA editing > PPR-type RNA editing factor activities > RNA editing factor (AHG11) (1):
DCAR_029749

RNA processing > organelle machinery > RNA modification > C-to-U RNA editing > PPR-type RNA editing factor activities > RNA editing factor (MEF37) (1):
DCAR_002590

RNA processing > organelle machinery > RNA modification > C-to-U RNA editing > PPR-type RNA editing factor activities > RNA editing factor (OTP71) (1):
DCAR_026165

RNA processing > organelle machinery > RNA modification > C-to-U RNA editing > PPR-type RNA editing factor activities > RNA editing factor (OTP87) (1):
DCAR_016547

RNA processing > organelle machinery > RNA modification > C-to-U RNA editing > PPR-type RNA editing factor activities > RNA editing factor (MEF1) (1):
DCAR_020475

RNA processing > organelle machinery > RNA modification > C-to-U RNA editing > PPR-type RNA editing factor activities > RNA editing factor (MEF25) (1):
DCAR_012660

RNA processing > organelle machinery > RNA modification > C-to-U RNA editing > PPR-type RNA editing factor activities > RNA editing factor (SLG1) (2):
- DCAR_031633
- DCAR_029997

RNA processing > organelle machinery > RNA modification > C-to-U RNA editing > PPR-type RNA editing factor activities > RNA editing factor (DYW7) (1):
- DCAR_009957

RNA processing > organelle machinery > RNA modification > C-to-U RNA editing > PPR-type RNA editing factor activities > RNA editing factor (CREF3) (1):
- DCAR_003419

RNA processing > organelle machinery > RNA modification > C-to-U RNA editing > PPR-type RNA editing factor activities > RNA editing factor (DEK36) (1):
DCAR_007814

RNA processing > organelle machinery > RNA modification > C-to-U RNA editing > PPR-type RNA editing factor activities > RNA editing factor (GRS1/EMP9) (1):
- DCAR_014880

RNA processing > organelle machinery > RNA modification > C-to-U RNA editing > PPR-type RNA editing factor activities > RNA editing factor (SLO4) (1):
DCAR_009407

RNA processing > organelle machinery > RNA modification > C-to-U RNA editing > PPR-type RNA editing factor activities > RNA editing factor (SEL1/PDM1) (1):
DCAR_012728

RNA processing > organelle machinery > RNA modification > C-to-U RNA editing > PPR-type RNA editing factor activities > RNA editing factor (YS1) (1):
DCAR_030677

RNA processing > organelle machinery > RNA modification > C-to-U RNA editing > PPR-type RNA editing factor activities > RNA editing factor (ECB2/VAC1) (1):
DCAR_025464

RNA processing > organelle machinery > RNA modification > C-to-U RNA editing > PPR-type RNA editing factor activities > RNA editing factor (AEF1) (1):
- DCAR_016936

RNA processing > organelle machinery > RNA modification > C-to-U RNA editing > PPR-type RNA editing factor activities > RNA editing factor (CRR21) (1):
- DCAR_009225

RNA processing > organelle machinery > RNA modification > C-to-U RNA editing > PPR-type RNA editing factor activities > RNA editing factor (CRR22) (1):
DCAR_029736

RNA processing > organelle machinery > RNA modification > C-to-U RNA editing > PPR-type RNA editing factor activities > RNA editing factor (OTP81) (1):
- DCAR_015649

RNA processing > organelle machinery > RNA modification > C-to-U RNA editing > PPR-type RNA editing factor activities > RNA editing factor (MEF7) (1):
- DCAR_008797

RNA processing > organelle machinery > RNA modification > C-to-U RNA editing > PPR-type RNA editing factor activities > RNA editing factor (OTP85) (1):
DCAR_031019

RNA processing > organelle machinery > RNA modification > C-to-U RNA editing > PPR-type RNA editing factor activities > RNA editing factor (OTP82) (1):
DCAR_017834

RNA processing > organelle machinery > RNA modification > C-to-U RNA editing > PPR-type RNA editing factor activities > RNA editing factor (RARE1) (1):
DCAR_026443

RNA processing > organelle machinery > RNA modification > C-to-U RNA editing > PPR-type RNA editing factor activities > RNA editing factor (CRR4) (1):
- DCAR_010208

RNA processing > organelle machinery > RNA modification > C-to-U RNA editing > PPR-type RNA editing factor activities > RNA editing factor (PPME) (1):
DCAR_014733

RNA processing > organelle machinery > RNA modification > C-to-U RNA editing > PPR-type RNA editing factor activities > RNA editing factor (DOT4) (1):
- DCAR_005200

RNA processing > organelle machinery > RNA modification > C-to-U RNA editing > PPR-type RNA editing factor activities > RNA editing factor (MEF8-group) (1):
- DCAR_022878

RNA processing > organelle machinery > RNA modification > C-to-U RNA editing > PPR-type RNA editing factor activities > RNA editing factor (PDM2) (1):
DCAR_025359

RNA processing > organelle machinery > RNA modification > C-to-U RNA editing > PPR-type RNA editing factor activities > RNA editing factor (MEF10) (1):
- DCAR_013398

Identifier: 16.11.3.3.4
Parent bin: RNA processing > organelle machinery > RNA modification > C-to-U RNA editing
Child terms with annotated genes: RNA processing > organelle machinery > RNA modification > C-to-U RNA editing > PPR-type RNA editing factor activities > RNA editing factor (SLO1) (1); RNA processing > organelle machinery > RNA modification > C-to-U RNA editing > PPR-type RNA editing factor activities > RNA editing factor (MEF12) (1); RNA processing > organelle machinery > RNA modification > C-to-U RNA editing > PPR-type RNA editing factor activities > RNA editing factor (MEF13) (1); RNA processing > organelle machinery > RNA modification > C-to-U RNA editing > PPR-type RNA editing factor activities > RNA editing factor (MEF14) (1); RNA processing > organelle machinery > RNA modification > C-to-U RNA editing > PPR-type RNA editing factor activities > RNA editing factor (MEF18) (1); RNA processing > organelle machinery > RNA modification > C-to-U RNA editing > PPR-type RNA editing factor activities > RNA editing factor (MEF20) (1); RNA processing > organelle machinery > RNA modification > C-to-U RNA editing > PPR-type RNA editing factor activities > RNA editing factor (DYW2) (2); RNA processing > organelle machinery > RNA modification > C-to-U RNA editing > PPR-type RNA editing factor activities > RNA editing factor (AHG11) (1); RNA processing > organelle machinery > RNA modification > C-to-U RNA editing > PPR-type RNA editing factor activities > RNA editing factor (MEF37) (1); RNA processing > organelle machinery > RNA modification > C-to-U RNA editing > PPR-type RNA editing factor activities > RNA editing factor (OTP71) (1); RNA processing > organelle machinery > RNA modification > C-to-U RNA editing > PPR-type RNA editing factor activities > RNA editing factor (OTP87) (1); RNA processing > organelle machinery > RNA modification > C-to-U RNA editing > PPR-type RNA editing factor activities > RNA editing factor (MEF1) (1); RNA processing > organelle machinery > RNA modification > C-to-U RNA editing > PPR-type RNA editing factor activities > RNA editing factor (MEF25) (1); RNA processing > organelle machinery > RNA modification > C-to-U RNA editing > PPR-type RNA editing factor activities > RNA editing factor (SLG1) (2); RNA processing > organelle machinery > RNA modification > C-to-U RNA editing > PPR-type RNA editing factor activities > RNA editing factor (DYW7) (1); RNA processing > organelle machinery > RNA modification > C-to-U RNA editing > PPR-type RNA editing factor activities > RNA editing factor (CREF3) (1); RNA processing > organelle machinery > RNA modification > C-to-U RNA editing > PPR-type RNA editing factor activities > RNA editing factor (DEK36) (1); RNA processing > organelle machinery > RNA modification > C-to-U RNA editing > PPR-type RNA editing factor activities > RNA editing factor (GRS1/EMP9) (1); RNA processing > organelle machinery > RNA modification > C-to-U RNA editing > PPR-type RNA editing factor activities > RNA editing factor (SLO4) (1); RNA processing > organelle machinery > RNA modification > C-to-U RNA editing > PPR-type RNA editing factor activities > RNA editing factor (SEL1/PDM1) (1); RNA processing > organelle machinery > RNA modification > C-to-U RNA editing > PPR-type RNA editing factor activities > RNA editing factor (YS1) (1); RNA processing > organelle machinery > RNA modification > C-to-U RNA editing > PPR-type RNA editing factor activities > RNA editing factor (ECB2/VAC1) (1); RNA processing > organelle machinery > RNA modification > C-to-U RNA editing > PPR-type RNA editing factor activities > RNA editing factor (AEF1) (1); RNA processing > organelle machinery > RNA modification > C-to-U RNA editing > PPR-type RNA editing factor activities > RNA editing factor (CRR21) (1); RNA processing > organelle machinery > RNA modification > C-to-U RNA editing > PPR-type RNA editing factor activities > RNA editing factor (CRR22) (1); RNA processing > organelle machinery > RNA modification > C-to-U RNA editing > PPR-type RNA editing factor activities > RNA editing factor (OTP81) (1); RNA processing > organelle machinery > RNA modification > C-to-U RNA editing > PPR-type RNA editing factor activities > RNA editing factor (MEF7) (1); RNA processing > organelle machinery > RNA modification > C-to-U RNA editing > PPR-type RNA editing factor activities > RNA editing factor (OTP85) (1); RNA processing > organelle machinery > RNA modification > C-to-U RNA editing > PPR-type RNA editing factor activities > RNA editing factor (OTP82) (1); RNA processing > organelle machinery > RNA modification > C-to-U RNA editing > PPR-type RNA editing factor activities > RNA editing factor (RARE1) (1); RNA processing > organelle machinery > RNA modification > C-to-U RNA editing > PPR-type RNA editing factor activities > RNA editing factor (CRR4) (1); RNA processing > organelle machinery > RNA modification > C-to-U RNA editing > PPR-type RNA editing factor activities > RNA editing factor (PPME) (1); RNA processing > organelle machinery > RNA modification > C-to-U RNA editing > PPR-type RNA editing factor activities > RNA editing factor (DOT4) (1); RNA processing > organelle machinery > RNA modification > C-to-U RNA editing > PPR-type RNA editing factor activities > RNA editing factor (MEF8-group) (1); RNA processing > organelle machinery > RNA modification > C-to-U RNA editing > PPR-type RNA editing factor activities > RNA editing factor (PDM2) (1); RNA processing > organelle machinery > RNA modification > C-to-U RNA editing > PPR-type RNA editing factor activities > RNA editing factor (MEF10) (1)
